Regulon: Manes.12G007700 targets
Species: Manihot esculenta
Database: PlantRegMap
Method: promoter motif matches that lie in conserved elements or pass the FunTFBS conservation filter

Targets with a functional binding site (FunTFBS) (148):
Manes.12G152100, Manes.14G054200, Manes.09G081400, Manes.05G147000, Manes.04G104500, Manes.12G024900, Manes.01G110100, Manes.14G012200, Manes.15G066200, Manes.09G056100, Manes.16G136500, Manes.14G017100, Manes.13G061000, Manes.13G055500, Manes.03G200200, Manes.11G139700, Manes.02G084300, Manes.16G000300, Manes.02G071700, Manes.06G173400, Manes.14G088100, Manes.07G046900, Manes.11G084600, Manes.07G066200, Manes.08G125100,
Manes.04G025800, Manes.16G017200, Manes.S069800, Manes.08G041900, Manes.03G002600, Manes.12G148100, Manes.05G089600, Manes.13G052400, Manes.15G159400, Manes.05G010400, Manes.18G019700, Manes.09G052200, Manes.12G087100, Manes.18G094500, Manes.05G067800, Manes.04G140500, Manes.14G066400, Manes.01G022000, Manes.15G112400, Manes.12G013100, Manes.07G075700, Manes.08G099800, Manes.02G106100, Manes.08G128400, Manes.05G145600,
Manes.07G004400, Manes.05G016200, Manes.17G106600, Manes.03G008300, Manes.11G097300, Manes.17G032900, Manes.01G233400, Manes.17G041900, Manes.08G025700, Manes.06G110600, Manes.04G015100, Manes.01G040400, Manes.15G151500, Manes.13G130800, Manes.04G100800, Manes.12G136700, Manes.11G093000, Manes.18G044500, Manes.04G013800, Manes.16G057100, Manes.02G077200, Manes.08G147100, Manes.05G196200, Manes.08G103100, Manes.07G099600,
Manes.06G086100, Manes.01G111300, Manes.14G016800, Manes.15G037700, Manes.13G026400, Manes.15G039700, Manes.12G086900, Manes.12G001200, Manes.06G068400, Manes.09G088900, Manes.04G068800, Manes.18G030600, Manes.03G167400, Manes.02G163700, Manes.16G032200, Manes.03G137500, Manes.04G084900, Manes.01G040200, Manes.15G157500, Manes.14G098000, Manes.11G090300, Manes.18G001800, Manes.09G147400, Manes.06G086000, Manes.17G116600,
Manes.16G023800, Manes.11G081600, Manes.03G156700, Manes.07G130600, Manes.08G145000, Manes.05G000500, Manes.09G182000, Manes.06G139900, Manes.14G078100, Manes.07G063600, Manes.01G100700, Manes.13G130700, Manes.09G137500, Manes.15G157400, Manes.18G044600, Manes.01G262400, Manes.01G269600, Manes.13G131200, Manes.06G126900, Manes.17G111400, Manes.05G117600, Manes.05G076400, Manes.09G052100, Manes.11G004100, Manes.01G264700,
Manes.15G062900, Manes.09G002700, Manes.13G153800, Manes.04G156300, Manes.05G006800, Manes.09G099400, Manes.01G075700, Manes.02G075900, Manes.10G078800, Manes.14G138700, Manes.08G111100, Manes.04G137900, Manes.17G012300, Manes.09G042100, Manes.14G065600, Manes.02G164500, Manes.04G071500, Manes.16G056600, Manes.15G131400, Manes.12G146600, Manes.05G015100, Manes.05G072500, Manes.01G218500

Targets with a motif in a conserved element (382):
Manes.02G124400, Manes.15G043800, Manes.12G141300, Manes.05G195100, Manes.18G144900, Manes.13G026800, Manes.06G048300, Manes.11G095600, Manes.01G200800, Manes.08G058000, Manes.06G064500, Manes.12G123600, Manes.05G108600, Manes.15G084800, Manes.03G135500, Manes.14G113500, Manes.04G162300, Manes.04G082100, Manes.04G102400, Manes.03G108100, Manes.01G212400, Manes.15G099000, Manes.09G147300, Manes.12G046800, Manes.06G175000,
Manes.11G035600, Manes.17G034100, Manes.01G224300, Manes.01G005300, Manes.04G150600, Manes.14G016600, Manes.02G173700, Manes.15G090700, Manes.07G124400, Manes.03G057800, Manes.15G031100, Manes.07G066600, Manes.16G115300, Manes.18G057800, Manes.13G092200, Manes.08G132600, Manes.16G084600, Manes.06G069300, Manes.15G183300, Manes.06G071700, Manes.15G085800, Manes.10G090800, Manes.09G021100, Manes.02G001600, Manes.17G092100,
Manes.15G127400, Manes.08G074200, Manes.11G018000, Manes.06G158800, Manes.10G091300, Manes.05G085600, Manes.05G123100, Manes.15G098200, Manes.17G044300, Manes.02G078500, Manes.10G026400, Manes.06G087200, Manes.09G179500, Manes.05G011400, Manes.06G091300, Manes.02G162000, Manes.11G140300, Manes.07G096000, Manes.15G078200, Manes.14G072400, Manes.15G174800, Manes.06G105100, Manes.01G214700, Manes.01G233700, Manes.03G197900,
Manes.04G004300, Manes.15G073300, Manes.16G013100, Manes.14G133300, Manes.17G034900, Manes.16G039600, Manes.13G144200, Manes.05G099400, Manes.15G003500, Manes.05G054700, Manes.06G028200, Manes.06G027300, Manes.16G086000, Manes.02G198300, Manes.16G004500, Manes.01G045800, Manes.14G102400, Manes.10G011900, Manes.10G037800, Manes.12G139000, Manes.01G110800, Manes.02G069600, Manes.08G124700, Manes.18G060400, Manes.14G125600,
Manes.05G043800, Manes.05G180500, Manes.04G026400, Manes.12G062500, Manes.08G111200, Manes.08G069600, Manes.01G263300, Manes.04G000900, Manes.13G009000, Manes.18G073200, Manes.08G123800, Manes.15G046200, Manes.06G080000, Manes.08G083500, Manes.05G136400, Manes.11G125200, Manes.02G166800, Manes.06G093900, Manes.01G128200, Manes.08G127000, Manes.05G036200, Manes.09G022700, Manes.02G212800, Manes.01G255300, Manes.13G054800,
Manes.14G115600, Manes.09G000500, Manes.14G016700, Manes.06G158600, Manes.05G204700, Manes.11G132000, Manes.08G125900, Manes.05G187200, Manes.13G143500, Manes.14G003900, Manes.12G009100, Manes.02G156500, Manes.02G020800, Manes.12G113000, Manes.09G114000, Manes.04G078400, Manes.14G161500, Manes.05G029500, Manes.10G012700, Manes.17G086400, Manes.03G114200, Manes.08G068800, Manes.07G119400, Manes.09G161600, Manes.06G052100,
Manes.15G024100, Manes.06G095600, Manes.05G090400, Manes.03G190500, Manes.10G135000, Manes.03G171000, Manes.09G007100, Manes.04G024200, Manes.18G116700, Manes.05G105100, Manes.02G047100, Manes.07G117800, Manes.S001400, Manes.04G019300, Manes.18G035300, Manes.05G112600, Manes.02G032200, Manes.05G058300, Manes.08G058200, Manes.15G119000, Manes.18G021600, Manes.14G108200, Manes.06G159400, Manes.05G133200, Manes.05G028300,
Manes.01G035800, Manes.05G154200, Manes.11G006200, Manes.11G108500, Manes.10G086600, Manes.17G005300, Manes.05G176800, Manes.01G239500, Manes.05G174500, Manes.01G081600, Manes.17G038300, Manes.18G081400, Manes.12G049200, Manes.15G084700, Manes.02G149300, Manes.18G029600, Manes.12G059100, Manes.09G159200, Manes.18G101500, Manes.02G155500, Manes.08G106900, Manes.03G144000, Manes.09G171400, Manes.12G150700, Manes.09G022600,
Manes.18G000900, Manes.03G183300, Manes.15G067000, Manes.03G024500, Manes.13G066200, Manes.14G101400, Manes.11G151500, Manes.01G225600, Manes.10G021300, Manes.12G100600, Manes.04G036200, Manes.09G141200, Manes.13G039800, Manes.13G093500, Manes.05G054800, Manes.13G149700, Manes.05G202300, Manes.06G026100, Manes.15G083200, Manes.05G105900, Manes.05G080400, Manes.18G100400, Manes.14G161900, Manes.16G113500, Manes.12G009300,
Manes.01G190800, Manes.13G032100, Manes.08G032800, Manes.13G127000, Manes.06G055600, Manes.01G025900, Manes.13G116000, Manes.17G040900, Manes.18G142500, Manes.02G024500, Manes.11G156800, Manes.18G044800, Manes.13G142900, Manes.06G019300, Manes.09G152700, Manes.02G166600, Manes.07G130100, Manes.01G118000, Manes.01G182200, Manes.01G235400, Manes.09G176600, Manes.14G108600, Manes.04G158200, Manes.06G065200, Manes.04G088800,
Manes.06G123400, Manes.15G145400, Manes.05G140900, Manes.18G042500, Manes.01G198000, Manes.01G092000, Manes.14G026800, Manes.05G017000, Manes.09G153200, Manes.01G205500, Manes.17G055700, Manes.02G007100, Manes.12G049600, Manes.13G042400, Manes.08G005700, Manes.18G069100, Manes.01G149100, Manes.09G151200, Manes.12G088600, Manes.15G147700, Manes.10G152500, Manes.06G137500, Manes.12G050100, Manes.08G123000, Manes.07G096100,
Manes.16G022200, Manes.05G158500, Manes.05G008500, Manes.15G153700, Manes.07G018300, Manes.05G183200, Manes.14G069700, Manes.01G179500, Manes.02G140000, Manes.16G028700, Manes.14G031800, Manes.05G019000, Manes.01G194800, Manes.02G216200, Manes.10G040100, Manes.15G023200, Manes.05G070500, Manes.10G028700, Manes.09G187700, Manes.02G217100, Manes.01G035000, Manes.14G044200, Manes.03G108500, Manes.15G032200, Manes.15G036100,
Manes.01G029500, Manes.07G105600, Manes.02G177000, Manes.09G115500, Manes.04G076700, Manes.05G186700, Manes.18G064000, Manes.05G026300, Manes.08G137300, Manes.16G091300, Manes.03G178700, Manes.01G212300, Manes.05G173900, Manes.04G054400, Manes.03G136600, Manes.04G135100, Manes.05G050800, Manes.17G080700, Manes.17G002900, Manes.03G192700, Manes.08G108200, Manes.18G061900, Manes.09G185900, Manes.15G153100, Manes.16G059800,
Manes.11G125300, Manes.07G072500, Manes.03G124800, Manes.06G176700, Manes.06G131000, Manes.12G152200, Manes.03G128800, Manes.06G054300, Manes.09G020700, Manes.18G081100, Manes.03G052500, Manes.14G062600, Manes.01G153000, Manes.15G035300, Manes.14G035300, Manes.10G145700, Manes.01G267100, Manes.05G044200, Manes.08G097200, Manes.09G140500, Manes.13G138000, Manes.05G124800, Manes.12G041300, Manes.05G172200, Manes.02G191100,
Manes.08G149600, Manes.05G089000, Manes.12G037800, Manes.10G095600, Manes.01G273000, Manes.11G138300, Manes.05G130300, Manes.02G035300, Manes.15G012100, Manes.01G166800, Manes.17G048200, Manes.08G069900, Manes.01G012400, Manes.01G262200, Manes.18G075500, Manes.02G162300, Manes.13G147700, Manes.01G001000, Manes.05G137800, Manes.06G127100, Manes.07G073000, Manes.S071400, Manes.01G240600, Manes.13G071800, Manes.16G049300,
Manes.03G195800, Manes.13G015200, Manes.07G110100, Manes.13G040500, Manes.11G006900, Manes.02G126600, Manes.02G055300
